MapMan bin: RNA biosynthesis > transcriptional regulation > transcription factor (VOZ)
Species: Beta vulgaris
Database: MapMan bin assignment (PLAZA 5.0)
Identifier: 15.5.34
Parent bin: RNA biosynthesis > transcriptional regulation

Genes assigned to this bin (2):
- EL10Ac9g20844
- EL10Ac8g20452
